Target: Naa35
Organism: Mus musculus (translated from human by orthology)
Evidence: text mining, prediction, high-throughput screens or automatic expansion of pathway diagrams; not curated as such by hand
Identifier: Q6PHQ8
Protein name: N-alpha-acetyltransferase 35, NatC auxiliary subunit

Text-mined or predicted regulation:
- Transcription factors without a cited paper, each regulates transcription of Naa35: Brca1, Zbtb33 [ENCODE-proximal]; Cebpa, Egr1, Ets1, Hnf4a, Mitf, Runx1, Spi1, Tal1, Tfap2c [PAZAR, DoRothEA confidence D]; Elf5 [ReMap, DoRothEA confidence D]